EMBL GEMs Fenollaria massiliensis 9401234: Murein Biosynthesis
Organism: Fenollaria massiliensis 9401234
9 reactions and 4 genes.
The model file names no subsystems; reactions are grouped by the subsystem or pathway that their identifiers have in BiGG, VMH, KEGG or MetaCyc, so a group may be only a fragment of its pathway.

reaction | equation | compartment | EC | gene rule | PMID
MDDCP5pp: Murein D,D-carboxypeptidase (murein5p3p) (periplasm) | H2O + Two linked disacharide pentapeptide and tripeptide murein units (uncrosslinked, middle of chain) → D-Alanine + Two linked disacharide tetrapeptide and tripeptide murein units (uncrosslinked, middle of chain) | periplasm | 3.4.16.4 | WP_084691351.1 | -
MLDCP2Bpp: Murein L,D-carboxypeptidase (murein4p3p) (periplasm) | H2O + Two linked disacharide tetrapeptide and tripeptide murein units (uncrosslinked, middle of chain) → D-Alanine + Two linked disacharide tripeptide murein units (uncrosslinked, middle of chain) | periplasm | 3.4.17.13 | - | -
MPTG: Murein polymerizing transglycosylase | 2 Undecaprenyl-diphospho-N-acetylmuramoyl-(N-acetylglucosamine)-L-ala-D-glu-meso-2,6-diaminopimeloyl-D-ala-D-ala [cytosol] → 2 H+ [cytosol] + 2 Undecaprenyl diphosphate [cytosol] + Two linked disacharide pentapeptide murein units (uncrosslinked, middle of chain) [periplasm] | several | - | WP_019213746.1 or WP_019213806.1 | -
MCTP1App: Murein crosslinking transpeptidase 1A:(A2pm->D-ala) (periplasm) | Two linked disacharide pentapeptide murein units (uncrosslinked, middle of chain) → D-Alanine + Two disacharide linked murein units, pentapeptide crosslinked tetrapeptide (A2pm->D-ala) (middle of chain) | periplasm | - | WP_019213677.1 | -
MDDCP1pp: Murein D,D-carboxypeptidase (murein5px4p) (periplasm) | H2O + Two disacharide linked murein units, pentapeptide crosslinked tetrapeptide (A2pm->D-ala) (middle of chain) → D-Alanine + Two disacharide linked murein units, tetrapeptide corsslinked tetrapeptide (A2pm->D-ala) (middle of chain) | periplasm | 3.4.16.4 | WP_084691351.1 | -
MCTP1Bpp: Murein crosslinking transpeptidase 1B:(A2pm->A2pm) (periplasm) | Two linked disacharide pentapeptide murein units (uncrosslinked, middle of chain) → D-Alanyl-D-alanine + Two disacharide linked murein units, pentapeptide corsslinked tripeptide (A2pm->A2pm) (middle of chain) | periplasm | - | WP_019213677.1 | -
MDDCP3pp: Murein D,D-carboxypeptidase (murein5p5p) (periplasm) | H2O + Two linked disacharide pentapeptide murein units (uncrosslinked, middle of chain) → D-Alanine + Two linked disacharide pentapeptide and tetrapeptide murein units (uncrosslinked, middle of chain) | periplasm | 3.4.16.4 | WP_084691351.1 | -
MDDCP4pp: Murein D,D-carboxypeptidase (murein5p4p) (periplasm) | H2O + Two linked disacharide pentapeptide and tetrapeptide murein units (uncrosslinked, middle of chain) → D-Alanine + Two linked disacharide tetrapeptide murein units (uncrosslinked, middle of chain) | periplasm | 3.4.16.4 | WP_084691351.1 | -
MLDCP1Bpp: Murein L,D-carboxypeptidase (murein4p4p) (periplasm) | H2O + Two linked disacharide tetrapeptide murein units (uncrosslinked, middle of chain) → D-Alanine + Two linked disacharide tetrapeptide and tripeptide murein units (uncrosslinked, middle of chain) | periplasm | 3.4.17.13 | - | -